AMP biosynthesis via de novo pathway in Steinernema carpocapsae

Class: Purine metabolism. Proteins placed by automatic annotation (unreviewed entries).

Sub-pathway: AMP from IMP
Step 1 of 2: adenylosuccinate synthase (EC 6.3.4.4). Genes: L596_010974 (A0A4U5NRB3), L596_010976 (A0A4U5NTD4)
  IMP + L-aspartate + GTP = N(6)-(1,2-dicarboxyethyl)-AMP + GDP + phosphate + 2 H(+) [RHEA:15753]
Step 2 of 2: adenylosuccinate lyase (EC 4.3.2.2). Genes: L596_018667 (A0A4U5N659)
  (2S)-2-[5-amino-1-(5-phospho-beta-D-ribosyl)imidazole-4-carboxamido]succinate = 5-amino-1-(5-phospho-beta-D-ribosyl)imidazole-4-carboxamide + fumarate [RHEA:23920]
  N(6)-(1,2-dicarboxyethyl)-AMP = fumarate + AMP [RHEA:16853]
